Carnitine metabolism in Halomonas beimenensis

Class: Amine and polyamine metabolism. Proteins placed by automatic annotation (unreviewed entries).

Member: carnitine 3-dehydrogenase (EC 1.1.1.108). Genes: lcdH (BEI_1570, A0A291P6Q2)
  carnitine + NAD(+) = 3-dehydrocarnitine + NADH + H(+) [RHEA:19265]
